L-methionine biosynthesis via salvage pathway in Dichanthelium oligosanthes

Class: Amino-acid biosynthesis. Proteins placed by automatic annotation (unreviewed entries).

Sub-pathway: L-methionine from S-methyl-5-thio-alpha-D-ribose 1-phosphate
Step 1 of 6: S-methyl-5-thioribose-1-phosphate isomerase (EC 5.3.1.23). Genes: BAE44_0000184 (A0A1E5WN13)
  5-(methylsulfanyl)-alpha-D-ribose 1-phosphate = 5-(methylsulfanyl)-D-ribulose 1-phosphate [RHEA:19989]
Step 3 of 6: acireductone synthase (EC 3.1.3.77); methylthioribulose 1-phosphate dehydratase (EC 4.2.1.109). Genes: BAE44_0006484 (A0A1E5W561)
  5-methylsulfanyl-2,3-dioxopentyl phosphate + H2O = 1,2-dihydroxy-5-(methylsulfanyl)pent-1-en-3-one + phosphate [RHEA:21700]
  5-(methylsulfanyl)-D-ribulose 1-phosphate = 5-methylsulfanyl-2,3-dioxopentyl phosphate + H2O [RHEA:15549]
